GDP-L-fucose biosynthesis via de novo pathway in Phytophthora infestans T30-4

Class: Nucleotide-sugar biosynthesis. Proteins placed by automatic annotation (unreviewed entries).

Other members. Genes: PITG_14642 (D0NQR8)
